Ubiquinone and other terpenoid-quinone biosynthesis - Tessaracoccus flavescens
KEGG pathway tfa00130
Organism: Tessaracoccus flavescens (Prokaryotes > Bacteria > Actinomycetota > Tessaracoccus)
Projected from a reference pathway through KEGG orthologs, so not all of it need apply to this organism.
Class: Metabolism > Metabolism of cofactors and vitamins

Ubiquinone (UQ), also called coenzyme Q, and plastoquinone (PQ) are electron carriers in oxidative phosphorylation and photosynthesis, respectively. The quinoid nucleus of ubiquinone is derived from the shikimate pathway; 4-hydroxybenzoate is directly formed from chorismate in bacteria, while it can be formed from either chorismate or tyrosine in yeast. The following biosynthesis of terpenoid moiety involves reactions of prenylation, decarboxylation, and three hydroxylations alternating with three methylations. The order of these reactions are somewhat different between bacteria and yeast. Phylloquinone (vitamin K1), menaquinone (vitamin K2), and tocopherol (vitamin E) are fat-soluble vitamins. Phylloquinone is a compound present in all photosynthetic plants serving as a cofactor for photosystem I-mediated electron transport. Menaquinone is an obligatory component of the electron-transfer pathway in bacteria.

Menaquinone biosynthesis, chorismate (+ polyprenyl-PP) => menaquinol (module M00116, partly present)
1) Chorismate <=> Isochorismate (R01717, EC 5.4.4.2). Catalysed by menaquinone-specific isochorismate synthase: BW733_03630.
2) Isochorismate => 2-Succinyl-5-enolpyruvyl-6-hydroxy-3-cyclohexene-1-carboxylate. Isochorismate + 2-Oxoglutarate <=> 2-Succinyl-5-enolpyruvyl-6-hydroxy-3-cyclohexene-1-carboxylate + CO2 (R08165, EC 2.2.1.9). Catalysed by 2-succinyl-5-enolpyruvyl-6-hydroxy-3-cyclohexene-1-carboxylate synthase: BW733_03690.
3) 2-Succinyl-5-enolpyruvyl-6-hydroxy-3-cyclohexene-1-carboxylate => (1R,6R)-6-Hydroxy-2-succinylcyclohexa-2,4-diene-1-carboxylate. Reaction R08166. No gene is listed for this step.
4) (1R,6R)-6-Hydroxy-2-succinylcyclohexa-2,4-diene-1-carboxylate => 2-Succinylbenzoate. 2-Succinylbenzoate + H2O <=> (1R,6R)-6-Hydroxy-2-succinylcyclohexa-2,4-diene-1-carboxylate (R04031, EC 4.2.1.113). Catalysed by o-succinylbenzoate synthase: BW733_03695.
5) 2-Succinylbenzoate => 2-Succinylbenzoyl-CoA. ATP + 2-Succinylbenzoate + CoA <=> AMP + Diphosphate + 2-Succinylbenzoyl-CoA (R04030, EC 6.2.1.26). Catalysed by o-succinylbenzoate---CoA ligase: BW733_03705.
6) 2-Succinylbenzoyl-CoA <=> 1,4-Dihydroxy-2-naphthoyl-CoA. 2-Succinylbenzoyl-CoA <=> 1,4-Dihydroxy-2-naphthoyl-CoA + H2O (R07263, EC 4.1.3.36). Catalysed by naphthoate synthase: BW733_05925.
7) 1,4-Dihydroxy-2-naphthoyl-CoA => 1,4-Dihydroxy-2-naphthoate. Reaction R07262. No gene is listed for this step.
8) 1,4-Dihydroxy-2-naphthoate + all-trans-Polyprenyl diphosphate => Demethylmenaquinol. all-trans-Polyprenyl diphosphate + 1,4-Dihydroxy-2-naphthoate <=> Demethylmenaquinol + Diphosphate + CO2 (R10757, EC 2.5.1.74). Catalysed by 1,4-dihydroxy-2-naphthoate polyprenyltransferase: BW733_03700.
9) Demethylmenaquinol => Menaquinol. Demethylmenaquinol + S-Adenosyl-L-methionine <=> Menaquinol + S-Adenosyl-L-homocysteine (R09736, EC 2.1.1.163). Catalysed by demethylmenaquinone methyltransferase / 2-methoxy-6-polyprenyl-1,4-benzoquinol methylase: BW733_03680.

Further reactions
2-Methoxy-6-all-trans-polyprenyl-1,4-benzoquinol => 5-Methoxy-2-methyl-3-(all-trans-polyprenyl)benzene-1,4-diol. S-Adenosyl-L-methionine + 2-Methoxy-6-all-trans-polyprenyl-1,4-benzoquinol <=> S-Adenosyl-L-homocysteine + 5-Methoxy-2-methyl-3-(all-trans-polyprenyl)benzene-1,4-diol (R09737, EC 2.1.1.201). Catalysed by demethylmenaquinone methyltransferase / 2-methoxy-6-polyprenyl-1,4-benzoquinol methylase: BW733_03680.
2-Polyprenyl-6-methoxy-1,4-benzoquinone + S-Adenosyl-L-methionine <=> 2-Polyprenyl-3-methyl-6-methoxy-1,4-benzoquinone + S-Adenosyl-L-homocysteine (R08774). Catalysed by demethylmenaquinone methyltransferase / 2-methoxy-6-polyprenyl-1,4-benzoquinol methylase: BW733_03680.
